Pyruvate fermentation in Phormidium nigroviride PCC 7112

Class: Fermentation. Proteins placed by automatic annotation (unreviewed entries).

Sub-pathway: formate from pyruvate
Step 1 of 1: formate C-acetyltransferase (EC 2.3.1.54). Genes: Osc7112_5387 (K9VNF7)
  formate + acetyl-CoA = pyruvate + CoA [RHEA:11844]
